Complex: Predicted complex CD300C-CNPPD1-TNNC2
Organism: Homo sapiens
Complex Portal accession: CPX-11863

Components:
1. TNNC2 (Troponin C, skeletal muscle, UniProt P02585)
2. CD300C (CMRF35-like molecule 6, UniProt Q08708)
3. CNPPD1 (Protein CNPPD1, UniProt Q9BV87)

hu.MAP: huMAP3_02952.1
Evidence: machine learning method evidence used in automatic assertion (ECO:0008004)